Organism: Paraburkholderia caballeronis. Proteins placed by automatic annotation (unreviewed entries).

Sub-pathway: L-alanine and anthranilate from L-kynurenine
Step 1 of 1: kynureninase (EC 3.7.1.3). Genes: kynU (SAMN05192542_10923, A0A1H7QYA4)
  3-hydroxy-L-kynurenine + H2O = 3-hydroxyanthranilate + L-alanine + H(+) [RHEA:25143]
  L-kynurenine + H2O = anthranilate + L-alanine + H(+) [RHEA:16813]

Pathway: L-kynurenine degradation (amino-acid degradation) in Paraburkholderia caballeronis.
